Cellular respiration > oxidative phosphorylation
Chlamydomonas reinhardtii, MapMan bin assignment (PLAZA 5.0)

Identifier: 2.4
Parent bin: Cellular respiration
Child terms with annotated genes: Cellular respiration > oxidative phosphorylation > NADH dehydrogenase complex (32); Cellular respiration > oxidative phosphorylation > alternative NAD(P)H dehydrogenase activities (7); Cellular respiration > oxidative phosphorylation > cytochrome c reductase complex (7); Cellular respiration > oxidative phosphorylation > cytochrome c (3); Cellular respiration > oxidative phosphorylation > cytochrome c oxidase complex (10); Cellular respiration > oxidative phosphorylation > ATP synthase complex (10)

Cellular respiration > oxidative phosphorylation > NADH dehydrogenase complex (32):
CHLRE_01g007850v5, CHLRE_01g028150v5, CHLRE_03g146247v5, CHLRE_03g178250v5, CHLRE_03g204650v5, CHLRE_05g244901v5, CHLRE_06g267200v5, CHLRE_06g278188v5, CHLRE_06g293850v5, CHLRE_07g327400v5, CHLRE_07g333900v5, CHLRE_09g405850v5, CHLRE_09g415850v5, CHLRE_10g422600v5, CHLRE_10g434450v5, CHLRE_10g450400v5, CHLRE_11g467668v5, CHLRE_11g467767v5, CHLRE_12g484700v5, CHLRE_12g492300v5, CHLRE_12g496750v5, CHLRE_12g511200v5, CHLRE_12g516450v5, CHLRE_12g535950v5, CHLRE_12g537050v5,
CHLRE_12g555150v5, CHLRE_12g555250v5, CHLRE_13g568800v5, CHLRE_16g664600v5, CHLRE_16g679500v5, CHLRE_16g681700v5, CHLRE_17g725400v5

Cellular respiration > oxidative phosphorylation > alternative NAD(P)H dehydrogenase activities (7):
CHLRE_03g169550v5, CHLRE_05g232200v5, CHLRE_06g278750v5, CHLRE_09g395950v5, CHLRE_16g671000v5, CHLRE_16g691552v5, CHLRE_19g750547v5

Cellular respiration > oxidative phosphorylation > cytochrome c reductase complex (7):
CHLRE_01g051900v5 CHLRE_03g156950v5 CHLRE_06g262700v5 CHLRE_11g468950v5 CHLRE_12g523850v5 CHLRE_15g638500v5 CHLRE_17g722800v5

Cellular respiration > oxidative phosphorylation > cytochrome c (3):
- CHLRE_16g690050v5 (uncharacterized protein)
- CHLRE_12g522600v5 (uncharacterized protein)
- CHLRE_12g525700v5 (uncharacterized protein)

Cellular respiration > oxidative phosphorylation > cytochrome c oxidase complex (10):
CHLRE_01g055550v5, CHLRE_02g082700v5, CHLRE_03g157700v5, CHLRE_03g165400v5, CHLRE_05g232850v5, CHLRE_06g304350v5, CHLRE_10g454550v5, CHLRE_12g537450v5, CHLRE_16g664700v5, CHLRE_17g732850v5

Cellular respiration > oxidative phosphorylation > ATP synthase complex (10):
- CHLRE_02g116750v5 (uncharacterized protein)
- CHLRE_10g420700v5 (uncharacterized protein)
- CHLRE_10g437050v5 (uncharacterized protein)
- CHLRE_11g467707v5 (uncharacterized protein)
- CHLRE_15g635850v5 (uncharacterized protein)
- CHLRE_16g680000v5 (uncharacterized protein)
- CHLRE_17g698000v5 (uncharacterized protein)
- CHLRE_17g726250v5 (uncharacterized protein)
- CHLRE_17g731950v5 (uncharacterized protein)
- CHLRE_17g732000v5 (uncharacterized protein)
